O-glycan metabolism in Rhinopithecus roxellana
Subsystem of 61622 (GEMsforTrophicLevels), a genome-scale metabolic model of Rhinopithecus roxellana. It holds 19 reactions and 31 genes.

1. HMR 7197 (HMR_7197)
   [protein] + serine -> [protein]-L-serine + H2O  (cytosol)

2. HMR_7436, EC 2.4.1.41
   [protein]-L-serine + UDP-N-acetyl-D-galactosamine -> H+ + Tn-antigen + UDP  (Golgi apparatus)
   Genes: GALNT6 or GALNT3 or GALNT12 or GALNT5 or GALNT17 or GALNT13 or GALNT14 or GALNT7 or GALNT8 or GALNT16 or GALNT15 or GALNT1 or GALNT2 or GALNT11 or GALNT18 or GALNT9 or GALNTL6 or GALNTL5 or GALNT10

3. HMR_7174, EC 2.4.1.147
   Tn-antigen + UDP-N-acetylglucosamine -> core 3 + H+ + UDP  (Golgi apparatus)
   Genes: B3GNT6

4. HMR_7175, EC 2.4.1.148
   core 3 + UDP-N-acetylglucosamine -> core 4 + H+ + UDP  (Golgi apparatus)
   Genes: GCNT3 or B3GNT6

5. Beta-1, 3-Galactosyl-O-Glycosyl-Glycoprotein Beta-1, 6-N-Acetylglucosaminyltransferase (HMR_7180), EC 2.4.1.102
   Tn-antigen + UDP-N-acetylglucosamine -> G00031 + H+ + UDP  (Golgi apparatus)
   Genes: GCNT1 or GCNT3 or GCNT4

6. HMR 7181 (HMR_7181), EC 2.4.1.-
   G00031 + UDP-galactose -> G00032 + H+ + UDP  (Golgi apparatus)
   Genes: B4GALT5

7. HMR_7183, EC 2.4.99.3
   CMP-N-acetylneuraminate + Tn-antigen -> CMP + H+ + sialyl-Tn antigen  (Golgi apparatus)
   Genes: ST6GALNAC1

8. HMR_7438, EC 2.4.1.122
   Tn-antigen + UDP-galactose -> H+ + T-antigen + UDP  (Golgi apparatus)
   Genes: C1GALT1 or C1GALT1C1

9. HMR_7171, EC 2.4.99.4
   CMP-N-acetylneuraminate + T-antigen -> CMP + H+ + sialyl-T antigen  (Golgi apparatus)
   Genes: ST3GAL1 or ST3GAL2 or ST3GAL4

10. HMR_7172, EC 2.4.99.3
   CMP-N-acetylneuraminate + sialyl-T antigen -> CMP + disialyl-T antigen + H+  (Golgi apparatus)
   Genes: ST6GALNAC1

11. HMR_7440, EC 2.4.1.102
   T-antigen + UDP-N-acetylglucosamine -> core 2 + H+ + UDP  (Golgi apparatus)
   Genes: GCNT1 or GCNT3 or GCNT4

12. HMR_8255, EC 2.4.1.-
   core 2 + UDP-N-acetylglucosamine -> glcnac-alpha-1,4-core 2 + H+ + UDP  (Golgi apparatus)
   Genes: A4GNT

13. HMR_8254, EC 2.4.1.-
   T-antigen + UDP-N-acetylglucosamine -> glcnac-alpha-1,4-core 1 + H+ + UDP  (Golgi apparatus)
   Genes: A4GNT

14. HMR_8256
   Tn-antigen + UDP-N-acetyl-D-galactosamine -> core 5 + H+ + UDP  (Golgi apparatus)

15. HMR_8257
   Tn-antigen + UDP-N-acetylglucosamine -> core 6 + H+ + UDP  (Golgi apparatus)
   Genes: GCNT1

16. HMR_8258
   core 6 + UDP-galactose -> F1alpha + H+ + UDP  (Golgi apparatus)

17. HMR_8260
   Tn-antigen + UDP-N-acetyl-D-galactosamine -> core 7 + H+ + UDP  (Golgi apparatus)

18. HMR_8261
   Tn-antigen + UDP-galactose -> core 8 + H+ + UDP  (Golgi apparatus)

19. Galnac Transferase, Golgi Apparatus (GALNTg), EC 2.4.1.41
   UDP-N-acetyl-D-galactosamine + Protein-Linked Serine Or Threonine Residue (O-Glycosylation Site) -> H+ + Tn-antigen + UDP  (Golgi apparatus)
   Genes: GALNT6 or GALNT3 or GALNT12 or GALNT5 or GALNT13 or GALNT14 or GALNT7 or GALNT8 or GALNT15 or GALNT1 or GALNT2 or GALNT11 or GALNT9 or GALNT10
   Evidence: PMID 10767557, 12417297, 12507512, 12634319, 15147861, 9765313